Organism: Coxiella burnetii RSA 493. Proteins placed by automatic annotation (unreviewed entries).

Sub-pathway: 7,8-diaminononanoate from 8-amino-7-oxononanoate (SAM route)
Step 1 of 1: adenosylmethionine--8-amino-7-oxononanoate transaminase (EC 2.6.1.62). Genes: bioA (CBU_1008, Q83CU4)
  (8S)-8-amino-7-oxononanoate + S-adenosyl-L-methionine = S-adenosyl-4-methylsulfanyl-2-oxobutanoate + (7R,8S)-7,8-diammoniononanoate [RHEA:16861]

Sub-pathway: biotin from 7,8-diaminononanoate
Step 1 of 2: dethiobiotin synthase (EC 6.3.3.3). Genes: bioD (CBU_1003, Q83CU9)
  (7R,8S)-7,8-diammoniononanoate + CO2 + ATP = (4R,5S)-dethiobiotin + ADP + phosphate + 3 H(+) [RHEA:15805]

Pathway: biotin biosynthesis (cofactor biosynthesis) in Coxiella burnetii RSA 493.
